One subsystem of 1841481 (GEMsforTrophicLevels), a genome-scale metabolic model of Seriola lalandi dorsalis: 25 reactions and 106 genes.

1. HMR_0787, EC 3.2.1.45
   glucosylceramide pool + H2O -> ceramide pool + glucose  (lysosome)
   Genes: sapcd2 or gba1

2. HMR_0794, EC 3.1.6.2
   dehydroepiandrosterone sulfate + H2O -> dehydroepiandrosterone + H+ + sulfate  (cytosol)
   Genes: sts

3. HMR_0797, EC 3.1.4.12
   H2O + SM pool -> ceramide pool + H+ + phosphocholine  (lysosome)
   Genes: smpd3 or ENSSLDG00000006121 or ENSSLDG00000008963 or smpd2b or smpd4 or smpd1 or LOC111664324 or LOC111650289

4. Beta-N-Acetylhexosaminidase, EC 3.2.1.52
   globoside + H2O -> globotriaosylceramide + N-acetylgalactosamine  (lysosome)
   Genes: LOC111653965 or hexb or hexd or hexa

5. HMR_0804, EC 3.2.1.52
   globotriaosylceramide + H2O -> galactose + LacCer pool  (lysosome)
   Genes: LOC111653965 or hexb or hexd or hexa

6. HMR_0832, EC 3.2.1.23
   GM1 + H2O -> galactose + GM2  (lysosome)
   Genes: (LOC111667436 or LOC111667458) and glb1l and glb1

7. HMR 0835
   GM2 + GM2A -> GM2A-GM2  (lysosome)
   Genes: gm2a

8. Beta-N-Acetylhexosaminidase, EC 3.2.1.52
   GM2A-GM2 + H2O -> GM2A + GM3 + N-acetylgalactosamine  (lysosome)
   Genes: LOC111653965 or hexb or hexd or hexa

9. HMR_0826, EC 3.2.1.18
   GM3 + H2O -> LacCer pool + N-acetylneuraminate  (lysosome)
   Genes: LOC111666140 or neu4 or LOC111664479 or LOC111664518 or neu1

10. HMR_0834, EC 3.2.1.18
   H2O + GM4 -> D-galactosyl-N-acylsphingosine + H+ + N-acetylneuraminate  (lysosome)
   Genes: ticrr or LOC111666140 or neu4 or LOC111664479 or LOC111664518 or neu1

11. HMR_0792, EC 2.8.2.11
   D-galactosyl-N-acylsphingosine + PAPS -> H+ + PAP + sulfatide  (lysosome)
   Genes: ENSSLDG00000001199 or gal3st1b or gal3st1a

12. HMR_0790, EC 3.1.6.8
   H2O + sulfatide -> D-galactosyl-N-acylsphingosine + H+ + sulfate  (lysosome)
   Genes: ENSSLDG00000002466 or LOC111668373 or ENSSLDG00000007065 or arsh or sulf2a or gnsb or arsa

13. Galactosylceramidase, EC 3.2.1.46
   D-galactosyl-N-acylsphingosine + H2O -> ceramide pool + glucose  (lysosome)
   Genes: galcb

14. HMR_0914, EC 3.2.1.46
   H2O + psychosine -> galactose + sphingosine  (lysosome)
   Genes: galcb
   Evidence: PMID 8281145

15. HMR_0915, EC 2.8.2.11
   PAPS + psychosine <-> H+ + PAP + psychosine sulfate  (cytosol)
   Genes: ENSSLDG00000001199 or gal3st1b or gal3st1a
   Evidence: PMID 1330860

16. HMR_0919, EC 2.4.1.45
   ceramide pool + UDP-galactose -> D-galactosyl-N-acylsphingosine + H+ + UDP  (cytosol)
   Genes: ugt8
   Evidence: PMID 9125199, 423891

17. HMR_0924, EC 2.4.1.-
   D-galactosyl-N-acylsphingosine + UDP-galactose -> digalactosylceramide + H+ + UDP  (cytosol)
   Genes: b4galt3 or LOC111662522 or pigm or LOC111651808 or b3gnt7 or uggt2 or poglut1 or LOC111659738 or b3glcta or stt3a or LOC111666732 or glt8d2 or b3gnt2b or galnt11 or galnt6 or ENSSLDG00000008675 or ENSSLDG00000009182 or ogt.1 or pofut4 or LOC111671538 or ENSSLDG00000010147 or alg1 or LOC111664152 or gcnt7 or b4galt6 or ENSSLDG00000012196 or LOC111673421 or b4galnt4a or b3galt8 or ENSSLDG00000013162 or b4galt7 or uggt1 or ENSSLDG00000014316 or LOC111659436 or LOC111659413 or b3gnt9 or pomgnt1 or b4galt2 or LOC111659931 or b3gnt5b or b3galt1b or pigv or qtgal or b4galt1l or mgat5b or ENSSLDG00000017816 or b3galt2 or pigb or b4galnt3b or b3gnt7l or fut9a or LOC111662612 or b4galt4 or LOC111670538 or galnt7 or LOC111654109 or ENSSLDG00000020719 or ENSSLDG00000020741 or b3glctb or LOC111646513 or LOC111656640 or LOC111667599 or b3galnt2 or LOC111672376 or LOC111669970 or b4galt5 or LOC111670022 or LOC111645940
   Evidence: PMID 7930586

18. HMR_0920, EC 2.4.1.45
   ceramide pool + UDP-galactose -> D-galactosyl-N-acylsphingosine + H+ + UDP  (Golgi apparatus)
   Genes: ugt8
   Evidence: PMID 9125199, 423891

19. HMR_0925, EC 2.4.1.-
   D-galactosyl-N-acylsphingosine + UDP-galactose -> digalactosylceramide + H+ + UDP  (Golgi apparatus)
   Genes: b4galt3 or LOC111662522 or pigm or LOC111651808 or b3gnt7 or uggt2 or poglut1 or LOC111659738 or b3glcta or stt3a or LOC111666732 or glt8d2 or b3gnt2b or galnt11 or galnt6 or ENSSLDG00000008675 or ENSSLDG00000009182 or ogt.1 or pofut4 or LOC111671538 or ENSSLDG00000010147 or alg1 or LOC111664152 or gcnt7 or b4galt6 or ENSSLDG00000012196 or LOC111673421 or b4galnt4a or b3galt8 or ENSSLDG00000013162 or b4galt7 or uggt1 or ENSSLDG00000014316 or LOC111659436 or LOC111659413 or b3gnt9 or pomgnt1 or b4galt2 or LOC111659931 or b3gnt5b or b3galt1b or pigv or qtgal or b4galt1l or mgat5b or ENSSLDG00000017816 or b3galt2 or pigb or b4galnt3b or b3gnt7l or fut9a or LOC111662612 or b4galt4 or LOC111670538 or galnt7 or LOC111654109 or ENSSLDG00000020719 or ENSSLDG00000020741 or b3glctb or LOC111646513 or LOC111656640 or LOC111667599 or b3galnt2 or LOC111672376 or LOC111669970 or b4galt5 or LOC111670022 or LOC111645940
   Evidence: PMID 7930586

20. HMR_0921, EC 2.4.1.45
   ceramide pool + UDP-galactose -> D-galactosyl-N-acylsphingosine + H+ + UDP  (endoplasmic reticulum)
   Genes: ugt8
   Evidence: PMID 9125199, 423891

21. HMR_0926, EC 2.4.1.-
   glucosylceramide pool + UDP-galactose -> H+ + LacCer pool + UDP  (cytosol)
   Genes: b4galt3 or LOC111662522 or pigm or LOC111651808 or b3gnt7 or uggt2 or poglut1 or LOC111659738 or b3glcta or stt3a or LOC111666732 or glt8d2 or b3gnt2b or galnt11 or galnt6 or ENSSLDG00000008675 or ENSSLDG00000009182 or ogt.1 or pofut4 or LOC111671538 or ENSSLDG00000010147 or alg1 or LOC111664152 or gcnt7 or b4galt6 or ENSSLDG00000012196 or LOC111673421 or b4galnt4a or b3galt8 or ENSSLDG00000013162 or b4galt7 or uggt1 or ENSSLDG00000014316 or LOC111659436 or LOC111659413 or b3gnt9 or pomgnt1 or b4galt2 or LOC111659931 or b3gnt5b or b3galt1b or pigv or qtgal or b4galt1l or mgat5b or ENSSLDG00000017816 or b3galt2 or pigb or b4galnt3b or b3gnt7l or fut9a or LOC111662612 or b4galt4 or LOC111670538 or galnt7 or LOC111654109 or ENSSLDG00000020719 or ENSSLDG00000020741 or b3glctb or LOC111646513 or LOC111656640 or LOC111667599 or b3galnt2 or LOC111672376 or LOC111669970 or b4galt5 or LOC111670022 or LOC111645940
   Evidence: PMID 11172001

22. N-Acylsphingosine Galactosyltransferase, EC 2.4.1.47
   UDP-galactose + ceramide pool -> H+ + UDP + D-galactosyl-N-acylsphingosine  (extracellular)
   Evidence: PMID 423891, 9125199

23. N-Acylsphingosine Galactosyltransferase, EC 2.4.1.47
   UDP-galactose + ceramide pool -> H+ + UDP + D-galactosyl-N-acylsphingosine  (nucleus)
   Evidence: PMID 423891, 9125199

24. Galactosylceramide Sulfotransferase, EC 2.8.2.11
   PAPS + psychosine -> H+ + PAP + psychosine sulfate  (Golgi apparatus)
   Genes: ENSSLDG00000001199 or gal3st1b or gal3st1a
   Evidence: PMID 1330860

25. Galactosylceramide Sulfotransferase, EC 2.8.2.11
   PAPS + Galactosyl Glucosyl Ceramide -> PAP + lactosylceramide sulfate  (Golgi apparatus)
   Genes: ENSSLDG00000001199 or gal3st1b or gal3st1a
   Evidence: PMID 1330860

Subsystem: Glycosphingolipid metabolism